Klebsiella michiganensis Biosolid 27

Carbohydrate-active enzymes of this genome, by CAZy family (locus or protein name [GenBank protein]).
Taxonomy ID: 1134687
Lineage: cellular organisms; Bacteria; Pseudomonadati; Pseudomonadota; Gammaproteobacteria; Enterobacterales; Enterobacteriaceae; Klebsiella
Glycoside Hydrolases (GH) in 68 proteins; GlycosylTransferases (GT) in 45 proteins; Polysaccharide Lyases (PL) in 7 proteins; Carbohydrate Esterases (CE) in 5 proteins; Carbohydrate-Binding Modules (CBM) in 16 proteins

GH1
  G9397_03900 (AscB) [QKJ52911.1]
  G9397_02135 [QKJ52624.1]
  G9397_00890 [QKJ52422.1]
  G9397_27320 [QKJ56772.1]
  G9397_07235 [QKJ53439.1]
  G9397_26700 [QKJ56673.1]
  G9397_13590 [QKJ54473.1]
  G9397_15390 [QKJ54771.1]
GH2
  G9397_25840 (EbgA) [QKJ56524.1]
GH3
  G9397_03940 (BglX) [QKJ52918.1]
  G9397_11770 (NagZ) [QKJ54188.1]
GH4
  G9397_04710 [QKJ53045.1]
  G9397_12640 [QKJ54318.1]
  G9397_23110 [QKJ56069.1]
  G9397_22715 [QKJ56004.1]
  G9397_10930 [QKJ54047.1]
  G9397_19690 [QKJ55487.1]
GH5+CBM35
  G9397_00795 [QKJ56803.1]
GH8
  G9397_23825 (BcsZ) [QKJ56194.1]
  G9397_23765 [QKJ56185.1]
GH13
  G9397_05015 (AmyA) [QKJ53085.1]
  G9397_19680 (TreC) [QKJ55486.1]
  G9397_23550 [QKJ56147.1]
  G9397_06955 [QKJ56876.1]
  G9397_08850 (TreY) [QKJ53703.1]
  G9397_06985 [QKJ53402.1]
GH18
  G9397_11140 [QKJ54084.1]
GH18+CBM5
  G9397_14885 [QKJ54685.1]
GH19
  G9397_03425 [QKJ52833.1]
GH19+CBM73
  G9397_17475 [QKJ55105.1]
GH23
  G9397_05700 (EmtA) [QKJ56862.1]
  G9397_26315 (MltC) [QKJ57054.1]
  G9397_18660 (SltY) [QKJ55313.1]
GH23+CBM50+CBM50
  G9397_17335 (MltD) [QKJ55086.1]
GH24
  G9397_11340 [QKJ56920.1]
  G9397_23885 [QKJ56202.1]
GH28
  G9397_15490 [QKJ54787.1]
GH31
  G9397_23060 (YicI) [QKJ56059.1]
GH32
  G9397_15365 [QKJ54767.1]
  G9397_22000 [QKJ55882.1]
  G9397_15140 [QKJ54727.1]
  G9397_27230 [QKJ56760.1]
GH36
  G9397_22095 [QKJ55899.1]
GH37
  G9397_23895 (TreF) [QKJ56204.1]
GH42
  G9397_19865 [QKJ55520.1]
  G9397_15895 [QKJ54854.1]
GH43
  G9397_17970 [QKJ55191.1]
GH43+CBM91
  G9397_25750 [QKJ56509.1]
GH63
  G9397_25815 (YgjK) [QKJ56520.1]
GH77
  G9397_24405 (MalQ) [QKJ56287.1]
GH88
  G9397_12745 [QKJ54338.1]
GH102
  G9397_00225 (MltA) [QKJ52309.1]
GH105
  G9397_02105 [QKJ52620.1]
  G9397_05185 [QKJ53111.1]
GH108
  G9397_18520 [QKJ55287.1]
  G9397_10185 [QKJ53932.1]
GH127
  G9397_23480 [QKJ56135.1]
GH172
  G9397_15145 [QKJ54728.1]
GH186
  G9397_11990 (MdoG) [QKJ54222.1]
GHnc
  G9397_23555 [QKJ56148.1]
  G9397_10635 [QKJ54000.1]
  G9397_11820 (YceG) [QKJ54196.1]
GT2
  G9397_17185 [QKJ55062.1]
  G9397_23295 [QKJ56101.1]
  G9397_23365 [QKJ56113.1]
  G9397_23285 [QKJ56099.1]
  G9397_04430 [QKJ52999.1]
  G9397_04420 [QKJ52997.1]
  G9397_23745 (BcsA) [QKJ56183.1]
  G9397_24105 (ArnC) [QKJ56236.1]
GT4
  G9397_04425 [QKJ52998.1]
  G9397_04340 [QKJ52985.1]
  G9397_23305 [QKJ56103.1]
  G9397_17190 [QKJ55063.1]
  G9397_12835 [QKJ54351.1]
  G9397_04365 [QKJ52989.1]
  G9397_04345 [QKJ52986.1]
  G9397_23300 [QKJ56102.1]
  G9397_17195 [QKJ55064.1]
GT4+GT2
  G9397_20315 [QKJ55601.1]
GT5
  G9397_24365 (GlgA) [QKJ56279.1]
GT9
  G9397_23310 (RfaQ) [QKJ57026.1]
  G9397_11190 [QKJ56915.1]
  G9397_23345 (RfaF) [QKJ56109.1]
  G9397_23340 (RfaC) [QKJ56108.1]
  G9397_23320 [QKJ56104.1]
GT19
  G9397_17495 (LpxB) [QKJ55109.1]
GT20
  G9397_05165 (OtsA) [QKJ53107.1]
GT26
  G9397_21515 (RffM) [QKJ55801.1]
GT28
  G9397_18070 (MurG) [QKJ55211.1]
GT30
  G9397_23290 (WaaA) [QKJ56100.1]
GT35
  G9397_24400 (MalP) [QKJ56286.1]
  G9397_24370 (GlgP) [QKJ56280.1]
GT51
  G9397_01980 (PbpC) [QKJ52597.1]
  G9397_17660 (MrcB) [QKJ55138.1]
  G9397_25235 (MtgA) [QKJ56421.1]
GT56
  G9397_21525 [QKJ55803.1]
GT73
  G9397_23335 [QKJ56107.1]
GT83
  G9397_24120 (ArnT) [QKJ56238.1]
GT111+GT8
  G9397_04410 [QKJ52995.1]
GT119
  G9397_18075 (FtsW) [QKJ55212.1]
  G9397_14600 (MrdB) [QKJ54641.1]
GT120
  G9397_21520 (WzyE) [QKJ55802.1]
GT121
  G9397_23330 [QKJ56106.1]
  G9397_02030 [QKJ52606.1]
PL2
  G9397_12315 [QKJ54275.1]
PL9
  G9397_22450 [QKJ55958.1]
PL17
  G9397_05560 [QKJ53177.1]
PL22
  G9397_27205 [QKJ56756.1]
  G9397_27240 [QKJ57064.1]
PL38
  G9397_05590 [QKJ56857.1]
  G9397_05565 [QKJ53178.1]
CE4
  G9397_12375 (PuuE) [QKJ54284.1]
CE8
  G9397_09475 [QKJ53808.1]
  G9397_13900 [QKJ54528.1]
CE9
  G9397_14435 (NagA) [QKJ54616.1]
CE11
  G9397_18040 (LpxC) [QKJ55205.1]
CBM34+GH13
  G9397_16330 (MalZ) [QKJ56961.1]
CBM41+CBM48+GH13
  G9397_17675 (PulA) [QKJ55141.1]
CBM48+GH13
  G9397_24355 (GlgX) [QKJ56277.1]
  G9397_08855 (TreZ) [QKJ53704.1]
  G9397_24350 (GlgB) [QKJ56276.1]
  G9397_08845 (GlgX) [QKJ53702.1]
CBM50
  G9397_00510 (NlpD) [QKJ52360.1]
  G9397_05275 (MepM) [QKJ53127.1]
  G9397_26810 [QKJ56693.1]
  G9397_08680 (LysM) [QKJ53676.1]